A KEGG organism pathway
Organism: Flagellimonas sp. CMM7 (Prokaryotes > Bacteria > Bacteroidota > Flagellimonas)
The steps and any description are KEGG's general ones. This genome's genes are matched to them by orthology.

Reaction sequence 1:
Step 1: L-Aspartate => 4-Phospho-L-aspartate. ATP + L-Aspartate <=> ADP + 4-Phospho-L-aspartate (R00480, EC 2.7.2.4). Catalysed by aspartate kinase: LV704_06730; bifunctional aspartokinase / homoserine dehydrogenase 1: thrA (LV704_01200), thrA (LV704_04430).
Step 2: 4-Phospho-L-aspartate => L-Aspartate 4-semialdehyde. L-Aspartate 4-semialdehyde + Orthophosphate + NADP+ <=> 4-Phospho-L-aspartate + NADPH + H+ (R02291, EC 1.2.1.11). Catalysed by aspartate-semialdehyde dehydrogenase: LV704_09325.
Step 3: L-Aspartate 4-semialdehyde => (2S,4S)-4-Hydroxy-2,3,4,5-tetrahydrodipicolinate. L-Aspartate 4-semialdehyde + Pyruvate <=> (2S,4S)-4-Hydroxy-2,3,4,5-tetrahydrodipicolinate + H2O (R10147, EC 4.3.3.7). Catalysed by 4-hydroxy-tetrahydrodipicolinate synthase: dapA (LV704_16520).
Step 4: (2S,4S)-4-Hydroxy-2,3,4,5-tetrahydrodipicolinate => 2,3,4,5-Tetrahydrodipicolinate. 2,3,4,5-Tetrahydrodipicolinate + NAD+ + H2O <=> (2S,4S)-4-Hydroxy-2,3,4,5-tetrahydrodipicolinate + NADH + H+ (R04198, EC 1.17.1.8). Catalysed by 4-hydroxy-tetrahydrodipicolinate reductase: dapB (LV704_15120). Alternatively: 2,3,4,5-Tetrahydrodipicolinate + NADP+ + H2O <=> (2S,4S)-4-Hydroxy-2,3,4,5-tetrahydrodipicolinate + NADPH + H+ (R04199, EC 1.17.1.8). Catalysed by 4-hydroxy-tetrahydrodipicolinate reductase: dapB.
Step 5: 2,3,4,5-Tetrahydrodipicolinate <=> LL-2,6-Diaminoheptanedioate. LL-2,6-Diaminoheptanedioate + 2-Oxoglutarate <=> 2,3,4,5-Tetrahydrodipicolinate + L-Glutamate + H2O (R07613, EC 2.6.1.83). Catalysed by LL-diaminopimelate aminotransferase: LV704_04280.
Step 6: LL-2,6-Diaminoheptanedioate <=> meso-2,6-Diaminoheptanedioate (R02735, EC 5.1.1.7). Catalysed by diaminopimelate epimerase: dapF (LV704_16410).
Step 7: meso-2,6-Diaminoheptanedioate => L-Lysine. meso-2,6-Diaminoheptanedioate <=> L-Lysine + CO2 (R00451, EC 4.1.1.20). Catalysed by diaminopimelate decarboxylase: lysA (LV704_14570).

Reaction sequence 2 (genes listed for only part of it):
Step 1: L-Aspartate => 4-Phospho-L-aspartate. Reaction R00480 (LV704_06730, thrA), as in step 1 of reaction sequence 1.
Step 2: 4-Phospho-L-aspartate => L-Aspartate 4-semialdehyde. Reaction R02291 (LV704_09325), as in step 2 of reaction sequence 1.
Step 3: L-Aspartate 4-semialdehyde => (2S,4S)-4-Hydroxy-2,3,4,5-tetrahydrodipicolinate. Reaction R10147 (dapA), as in step 3 of reaction sequence 1.
Step 4: (2S,4S)-4-Hydroxy-2,3,4,5-tetrahydrodipicolinate => 2,3,4,5-Tetrahydrodipicolinate. Reaction R04198 (dapB), as in step 4 of reaction sequence 1. Alternatively: Reaction R04199 (dapB), as in step 4 of reaction sequence 1.
Step 5: 2,3,4,5-Tetrahydrodipicolinate => N-Succinyl-2-L-amino-6-oxoheptanedioate. Succinyl-CoA + 2,3,4,5-Tetrahydrodipicolinate + H2O <=> CoA + N-Succinyl-2-L-amino-6-oxoheptanedioate (R04365, EC 2.3.1.117). Catalysed by 2,3,4,5-tetrahydropyridine-2,6-dicarboxylate N-succinyltransferase: LV704_14670.
Step 6: N-Succinyl-2-L-amino-6-oxoheptanedioate <=> N-Succinyl-LL-2,6-diaminoheptanedioate. N-Succinyl-LL-2,6-diaminoheptanedioate + 2-Oxoglutarate <=> N-Succinyl-2-L-amino-6-oxoheptanedioate + L-Glutamate (R04475, EC 2.6.1.17). Catalysed by acetylornithine/N-succinyldiaminopimelate aminotransferase: LV704_11135, LV704_14960.
Step 7: N-Succinyl-LL-2,6-diaminoheptanedioate => LL-2,6-Diaminoheptanedioate. Reaction R02734. No gene is listed for this step.
Step 8: LL-2,6-Diaminoheptanedioate <=> meso-2,6-Diaminoheptanedioate. Reaction R02735 (dapF), as in step 6 of reaction sequence 1.
Step 9: meso-2,6-Diaminoheptanedioate => L-Lysine. Reaction R00451 (lysA), as in step 7 of reaction sequence 1.

Further reactions:
meso-2,6-Diaminoheptanedioate => UDP-N-acetylmuramoyl-L-alanyl-gamma-D-glutamyl-meso-2,6-diaminopimelate. ATP + UDP-N-acetylmuramoyl-L-alanyl-D-glutamate + meso-2,6-Diaminoheptanedioate <=> ADP + Orthophosphate + UDP-N-acetylmuramoyl-L-alanyl-gamma-D-glutamyl-meso-2,6-diaminopimelate (R02788, EC 6.3.2.13). Catalysed by UDP-N-acetylmuramoyl-L-alanyl-D-glutamate--2,6-diaminopimelate ligase: LV704_04095.
UDP-N-acetylmuramoyl-L-alanyl-gamma-D-glutamyl-meso-2,6-diaminopimelate => UDP-N-acetylmuramoyl-L-alanyl-D-glutamyl-6-carboxy-L-lysyl-D-alanyl-D-alanine. ATP + UDP-N-acetylmuramoyl-L-alanyl-gamma-D-glutamyl-meso-2,6-diaminopimelate + D-Alanyl-D-alanine <=> ADP + Orthophosphate + UDP-N-acetylmuramoyl-L-alanyl-D-glutamyl-6-carboxy-L-lysyl-D-alanyl-D-alanine (R04617, EC 6.3.2.10). Catalysed by UDP-N-acetylmuramoyl-tripeptide--D-alanyl-D-alanine ligase: murF (LV704_12245).
L-Homoserine <=> L-Aspartate 4-semialdehyde. L-Homoserine + NAD+ <=> L-Aspartate 4-semialdehyde + NADH + H+ (R01773, EC 1.1.1.3). Catalysed by bifunctional aspartokinase / homoserine dehydrogenase 1: thrA.
L-Homoserine <=> L-Aspartate 4-semialdehyde. L-Homoserine + NADP+ <=> L-Aspartate 4-semialdehyde + NADPH + H+ (R01775, EC 1.1.1.3). Catalysed by bifunctional aspartokinase / homoserine dehydrogenase 1: thrA.

Compounds on the reference map, across all species:
Acetyl-CoA; 2-Oxoglutarate; L-Lysine; L-Aspartate; L-Homoserine; 2-Oxoadipate; L-Aspartate 4-semialdehyde; N6-(L-1,3-Dicarboxypropyl)-L-lysine; LL-2,6-Diaminoheptanedioate; meso-2,6-Diaminoheptanedioate; L-2-Aminoadipate; (R)-2-Hydroxybutane-1,2,4-tricarboxylate; 4-Phospho-L-aspartate; L-2-Amino-6-oxoheptanedioate; 2,3,4,5-Tetrahydrodipicolinate; (Z)-But-1-ene-1,2,4-tricarboxylate; L-2-Aminoadipate 6-semialdehyde; N6-Acetyl-LL-2,6-diaminoheptanedioate; N-Succinyl-LL-2,6-diaminoheptanedioate; N-Succinyl-2-L-amino-6-oxoheptanedioate; UDP-N-acetylmuramoyl-L-alanyl-gamma-D-glutamyl-meso-2,6-diaminopimelate; UDP-N-acetylmuramoyl-L-alanyl-D-glutamyl-6-carboxy-L-lysyl-D-alanyl-D-alanine; alpha-Aminoadipoyl-S-acyl enzyme; N-Acetyl-L-2-amino-6-oxopimelate; L-2-Aminoadipate adenylate; Homoisocitrate; L-Pyrrolysine; LysW-gamma-L-alpha-aminoadipate; LysW-gamma-L-alpha-aminoadipyl 6-phosphate; LysW-gamma-L-alpha-aminoadipate 6-semialdehyde; LysW-gamma-L-lysine; (2S,4S)-4-Hydroxy-2,3,4,5-tetrahydrodipicolinate; (2R,3R)-3-Methylornithine; (2R,3R)-3-Methylornithinyl-N6-lysine; (2R,3R)-3-Methylglutamyl-5-semialdehyde-N6-lysine

This pathway is Lysine biosynthesis - Flagellimonas sp. CMM7.
KEGG pathway flb00300
Class: Metabolism > Amino acid metabolism

Modules complete in this genome:
Lysine biosynthesis, DAP aminotransferase pathway, aspartate => lysine (M00527)

Related pathways:
Glycolysis / Gluconeogenesis; Citrate cycle (TCA cycle); Alanine, aspartate and glutamate metabolism; Glycine, serine and threonine metabolism; Lysine degradation; Peptidoglycan biosynthesis; Pyruvate metabolism
